L-tryptophan degradation via kynurenine pathway in Salinicoccus sediminis

Class: Amino-acid degradation. Proteins placed by automatic annotation (unreviewed entries).

Sub-pathway: L-kynurenine from L-tryptophan
Step 1 of 2: tryptophan 2,3-dioxygenase (EC 1.13.11.11). Genes: kynA (WN59_11360, A0A0M2SIA4)
  L-tryptophan + O2 = N-formyl-L-kynurenine [RHEA:24536]
Step 2 of 2: arylformamidase (EC 3.5.1.9). Genes: kynB (WN59_11365, A0A0M2SKH7)
  N-formyl-L-kynurenine + H2O = L-kynurenine + formate + H(+) [RHEA:13009]
